Organism: Legionella pneumophila sub pneumophila Philadelphia 1, genome GCF_000008485.1 (Gammaproteobacteria); 15 of 15 orthologous groups of one pathway present.

- AccA, Acetyl-CoA carboxylase alpha subunit (COG0825; EC 6.4.1.2): LPG_RS03885 (WP_010946522.1, 317 aa)
  hydrogencarbonate + acetyl-CoA + ATP = malonyl-CoA + ADP + phosphate + H(+)
- AccB, Biotin carboxyl carrier protein (COG0511): LPG_RS02315 (WP_010946212.1, 160 aa), LPG_RS02325 (WP_015444824.1, 596 aa)
- AccC, Biotin carboxylase (COG0439; EC 6.3.4.14): LPG_RS00345 (WP_015444960.1, 434 aa), LPG_RS00910 (WP_010945939.1, 410 aa), LPG_RS02310 (WP_011213101.1, 447 aa)
  N(6)-biotinyl-L-lysyl-[protein] + hydrogencarbonate + ATP = N(6)-carboxybiotinyl-L-lysyl-[protein] + ADP + phosphate + H(+)
- AccD, Acetyl-CoA carboxylase beta subunit (COG0777; EC 6.4.1.2): LPG_RS06720 (WP_010947071.1, 294 aa), LPG_RS12225 (WP_015444082.1, 398 aa)
  hydrogencarbonate + acetyl-CoA + ATP = malonyl-CoA + ADP + phosphate + H(+)
- FabD, Malonyl CoA-acyl carrier protein transacylase (COG0331; EC 2.3.1.39): LPG_RS06985 (WP_010947124.1, 315 aa), LPG_RS12245 (WP_010948134.1, 315 aa)
  holo-[ACP] + malonyl-CoA = malonyl-[ACP] + CoA
- FabH, 3-oxoacyl-[acyl-carrier-protein] synthase III (COG0332; EC 2.3.1.41;EC 2.3.1.180): LPG_RS06980 (WP_010947123.1, 317 aa), LPG_RS08170 (WP_010947358.1, 327 aa), LPG_RS11195 (WP_010947937.1, 353 aa), LPG_RS11220 (WP_010947941.1, 336 aa)
  a fatty acyl-[ACP] + malonyl-[ACP] + H(+) = a 3-oxoacyl-[ACP] + holo-[ACP] + CO2; malonyl-[ACP] + acetyl-CoA + H(+) = 3-oxobutanoyl-[ACP] + CO2 + CoA
- FabG, 3-oxoacyl-[acyl-carrier-protein] reductase (COG1028; EC 1.1.1.100): LPG_RS01030 (WP_010945965.1, 232 aa), LPG_RS01220 (WP_010946004.1, 199 aa), LPG_RS01790 (WP_010946107.1, 252 aa), LPG_RS02785 (WP_015444788.1, 246 aa), LPG_RS02790 (WP_010946306.1, 248 aa), LPG_RS03520 (WP_010946447.1, 269 aa), LPG_RS04495 (WP_010946640.1, 247 aa), LPG_RS05265 (WP_011946156.1, 247 aa), LPG_RS06925 (WP_010947112.1, 269 aa), LPG_RS06990 (WP_010947125.1, 248 aa), LPG_RS07510 (WP_015444501.1, 213 aa), LPG_RS10760 (WP_015444218.1, 254 aa), LPG_RS10980 (WP_010947895.1, 3780 aa), LPG_RS11215 (WP_010947940.1, 250 aa), LPG_RS11635 (WP_010948022.1, 260 aa), LPG_RS14440 (WP_015443912.1, 251 aa)
  a (3R)-hydroxyacyl-[ACP] + NADP(+) = a 3-oxoacyl-[ACP] + NADPH + H(+)
- FabA, 3-hydroxymyristoyl/3-hydroxydecanoyl-[acyl carrier protein] dehydratase (COG0764; EC 4.2.1.59): LPG_RS01800 (WP_015444869.1, 298 aa), LPG_RS02540 (WP_010946258.1, 150 aa)
  a (3R)-hydroxyacyl-[ACP] = a (2E)-enoyl-[ACP] + H2O
- FabI, Enoyl-[acyl-carrier-protein] reductase (COG0623; EC 1.3.1.9): LPG_RS09300 (WP_010947580.1, 268 aa)
  a 2,3-saturated acyl-[ACP] + NAD(+) = a (2E)-enoyl-[ACP] + NADH + H(+)
- FabB, 3-oxoacyl-[acyl-carrier-protein] synthase (COG0304; EC 2.3.1.41): LPG_RS00525 (WP_010945863.1, 409 aa), LPG_RS01805 (WP_010946110.1, 430 aa), LPG_RS01810 (WP_010946111.1, 425 aa), LPG_RS07000 (WP_010947126.1, 412 aa)
  a fatty acyl-[ACP] + malonyl-[ACP] + H(+) = a 3-oxoacyl-[ACP] + holo-[ACP] + CO2
- PaaJ, Acetyl-CoA acetyltransferase (COG0183; EC 2.3.1.9): LPG_RS06780 (WP_010947083.1, 394 aa), LPG_RS08005 (WP_010947326.1, 439 aa), LPG_RS09155 (WP_010947551.1, 394 aa)
  2 acetyl-CoA = acetoacetyl-CoA + CoA
- FadB, 3-hydroxyacyl-CoA dehydrogenase (COG1250; EC 1.1.1.35): LPG_RS06775 (WP_010947082.1, 789 aa), LPG_RS08000 (WP_010947325.1, 672 aa), LPG_RS09740 (WP_010947658.1, 284 aa)
  a (3S)-3-hydroxyacyl-CoA + NAD(+) = a 3-oxoacyl-CoA + NADH + H(+)
- CaiD, Enoyl-CoA hydratase/carnithine racemase (COG1024; EC 4.2.1.17;EC 4.2.1.149): LPG_RS04310 (WP_011213333.1, 258 aa), LPG_RS04315 (WP_010946606.1, 352 aa), LPG_RS06775 (WP_010947082.1, 789 aa), LPG_RS08000 (WP_010947325.1, 672 aa), LPG_RS09170 (WP_013101538.1, 264 aa)
  (1) a 4-saturated-(3S)-3-hydroxyacyl-CoA = a (3E)-enoyl-CoA + H2O. (2) a (3S)-3-hydroxyacyl-CoA = a (2E)-enoyl-CoA + H2O; (R)-carnitinyl-CoA = crotonobetainyl-CoA + H2O
- CaiA, Acyl-CoA dehydrogenase (COG1960; EC 1.3.99.-): LPG_RS01480 (WP_010946054.1, 812 aa), LPG_RS03970 (WP_010946539.1, 567 aa), LPG_RS04305 (WP_010946604.1, 384 aa), LPG_RS08645 (WP_010947452.1, 828 aa), LPG_RS09150 (WP_011946749.1, 386 aa), LPG_RS09735 (WP_010947657.1, 375 aa), LPG_RS11185 (WP_010947935.1, 563 aa), LPG_RS13020 (WP_010948280.1, 385 aa)
- AcpP, Acyl carrier protein (COG0236): LPG_RS01795 (WP_010946108.1, 137 aa), LPG_RS10950 (WP_015444193.1, 1439 aa), LPG_RS10980 (WP_010947895.1, 3780 aa), LPG_RS11225 (WP_010947942.1, 75 aa)

Pathway or system: Fatty acids biosynthesis.
